Regulon: Kaladp0003s0027 targets
Species: Kalanchoe laxiflora
Database: PlantRegMap
Method: promoter scan with the factor's binding motif, no further support

Genes with the motif in their promoter (136):
Kaladp0079s0132, Kaladp0038s0023, Kaladp0070s0145, Kaladp0047s0039, Kaladp0071s0280, Kaladp0490s0015, Kaladp0034s0019, Kaladp0048s0045, Kaladp0036s0026, Kaladp0055s0494, Kaladp0037s0512, Kaladp0032s0331, Kaladp0072s0021, Kaladp0037s0107, Kaladp0024s0395, Kaladp0054s0057, Kaladp0060s0175, Kaladp0007s0039, Kaladp0068s0280, Kaladp0006s0041, Kaladp0074s0010, Kaladp0004s0025, Kaladp0040s0356, Kaladp0219s0001, Kaladp0064s0054,
Kaladp0674s0095, Kaladp0068s0149, Kaladp0056s0107, Kaladp0036s0020, Kaladp0008s0399, Kaladp0036s0200, Kaladp0002s0103, Kaladp0066s0063, Kaladp0016s0373, Kaladp0098s0225, Kaladp0032s0138, Kaladp0051s0045, Kaladp0101s0176, Kaladp0024s0441, Kaladp0607s0024, Kaladp0902s0017, Kaladp0008s0687, Kaladp0020s0116, Kaladp0011s1154, Kaladp0395s0012, Kaladp0046s0192, Kaladp0055s0369, Kaladp0018s0261, Kaladp0036s0006, Kaladp0092s0171,
Kaladp0011s0155, Kaladp0059s0266, Kaladp0042s0094, Kaladp0055s0244, Kaladp0088s0006, Kaladp0101s0277, Kaladp0092s0166, Kaladp0091s0093, Kaladp0102s0015, Kaladp0863s0034, Kaladp0037s0406, Kaladp0039s0671, Kaladp0020s0225, Kaladp0095s0817, Kaladp0049s0022, Kaladp0071s0295, Kaladp0068s0045, Kaladp0055s0084, Kaladp0001s0072, Kaladp0082s0191, Kaladp0081s0301, Kaladp0442s0051, Kaladp0071s0452, Kaladp0043s0260, Kaladp0538s0025,
Kaladp0024s0091, Kaladp0071s0396, Kaladp0058s0292, Kaladp0096s0103, Kaladp0032s0137, Kaladp0095s0391, Kaladp0607s0057, Kaladp0671s0007, Kaladp0008s0470, Kaladp0012s0047, Kaladp0011s0059, Kaladp0060s0012, Kaladp0040s0355, Kaladp0030s0065, Kaladp0055s0196, Kaladp0010s0079, Kaladp0096s0062, Kaladp0008s0740, Kaladp0098s0076, Kaladp0809s0014, Kaladp0034s0154, Kaladp0022s0239, Kaladp0093s0093, Kaladp0046s0133, Kaladp0060s0014,
Kaladp0010s0160, Kaladp0088s0041, Kaladp0024s0659, Kaladp0101s0037, Kaladp0045s0446, Kaladp0081s0294, Kaladp0442s0052, Kaladp0550s0051, Kaladp0098s0207, Kaladp0442s0009, Kaladp0062s0106, Kaladp0024s0639, Kaladp0093s0164, Kaladp0310s0002, Kaladp0808s0052, Kaladp0023s0098, Kaladp0042s0314, Kaladp0093s0042, Kaladp0040s0184, Kaladp0059s0289, Kaladp0054s0056, Kaladp0047s0135, Kaladp0042s0179, Kaladp0031s0038, Kaladp0067s0145,
Kaladp0011s0531, Kaladp0020s0107, Kaladp0039s0523, Kaladp0039s0022, Kaladp0093s0043, Kaladp0049s0050, Kaladp0067s0192, Kaladp0040s0243, Kaladp0055s0252, Kaladp0071s0326, Kaladp0032s0056
